Lipopolysaccharide biosynthesis in Serratia plymuthica (strain AS9)
Subsystem of Path2Models BMID000000141163, a genome-scale metabolic model of Serratia plymuthica (strain AS9). It holds 20 reactions and 16 genes.
The model assigns no subsystems; reactions are grouped by the KEGG pathway of their KEGG reaction, so a group may be only a fragment of its pathway. Arrows are two-way because the pipeline did not curate directions.

1. D-glycero-beta-D-manno-heptose-7-phosphate aldose-ketose-isomerase, EC 5.3.1.28
   sedoheptulose 7-phosphate(2-) <=> D-glycero-beta-D-manno-heptose 7-phosphate  (intracellular)
   Genes: lpcA

2. ATP:D-glycero-beta-D-manno-heptose 7-phosphate 1-phosphotransferase, EC 2.7.1.167
   H(+) + D-glycero-beta-D-manno-heptose 1,7-bisphosphate + ADP <=> D-glycero-beta-D-manno-heptose 7-phosphate + ATP  (intracellular)
   Genes: hldE

3. D-glycero-beta-D-manno-heptose 1,7-bisphosphate 7-phosphohydrolase, EC 3.1.3.82
   D-glycero-beta-D-manno-heptose 1,7-bisphosphate + H2O <=> D-glycero-beta-D-manno-heptose 1-phosphate + phosphate  (intracellular)
   Genes: gmhB

4. ATP:D-glycero-beta-D-manno-heptose 1-phosphate adenylyltransferase, EC 2.7.7.70
   H(+) + D-glycero-beta-D-manno-heptose 1-phosphate + ATP <=> diphosphate(3-) + ADP-D-glycero-D-manno-heptose(2-)  (intracellular)
   Genes: hldE

5. ADP-D-glycero-D-manno-heptose 6-epimerase, EC 5.1.3.20
   ADP-D-glycero-D-manno-heptose(2-) <=> ADP-L-glycero-beta-D-manno-heptose  (intracellular)
   Genes: rfaD

6. CTP:3-deoxy-D-manno-octulosonate cytidylyltransferase, EC 2.7.7.38
   H(+) + diphosphate(3-) + CMP-3-deoxy-D-manno-octulosonate <=> CTP(3-) + 3-deoxy-D-manno-octulosonate  (intracellular)
   Genes: kdsB

7. 3-Deoxy-D-manno-octulosonate-8-phosphate 8-phosphohydrolase, EC 3.1.3.45
   phosphate + 3-deoxy-D-manno-octulosonate <=> 8-phosphonato-3-deoxy-D-manno-oct-2-ulosonate(3-) + H2O  (intracellular)
   Genes: kdsC

8. phosphoenolpyruvate:D-arabinose-5-phosphate C-(1-carboxyvinyl)transferase (phosphate-hydrolysing, 2-carboxy-2-oxoethyl-forming), EC 2.5.1.55, 4.1.2.16
   D-arabinose 5-phosphate + H2O + phosphoenolpyruvate <=> 8-phosphonato-3-deoxy-D-manno-oct-2-ulosonate(3-) + phosphate  (intracellular)
   Genes: kdsA

9. R05075, EC 2.3.1.-
   holo-[acyl-carrier protein] + Kdo2-lipid A(6-) <=> (KDO)2-(lauroyl)-lipid IVA + myristoyl-[acyl-carrier protein]  (intracellular)
   Genes: lpxM

10. R05146, EC 2.3.1.-
   (KDO)2-(lauroyl)-lipid IVA + holo-[acyl-carrier protein] <=> a dodecanoyl-[acp] + (KDO)2-lipid IVA  (intracellular)
   Genes: SERAS9_RS09230

11. CMP-3-deoxy-D-manno-oct-2-ulosonate:(KDO)-lipid IVA 3-deoxy-D-manno-oct-2-ulosonate transferase, EC 2.4.99.13
   H(+) + CMP + (KDO)2-lipid IVA <=> (KDO)-lipid IVA + CMP-3-deoxy-D-manno-octulosonate  (intracellular)
   Genes: waaA

12. CMP-3-deoxy-D-manno-oct-2-ulosonate:lipid IVA 3-deoxy-D-manno-oct-2-ulosonate transferase, EC 2.4.99.12
   H(+) + (KDO)-lipid IVA + CMP <=> lipid IVA(4-) + CMP-3-deoxy-D-manno-octulosonate  (intracellular)
   Genes: waaA

13. ATP:2,3,2',3'-tetrakis(3-hydroxytetradecanoyl)-D-glucosaminyl-beta-D-1,6-glucosaminyl-alpha-phosphate 4-O'-phosphotransferase, EC 2.7.1.130
   H(+) + lipid IVA(4-) + ADP <=> lipid A disaccharide + ATP  (intracellular)
   Genes: lpxK

14. UDP-2,3-bis(3-hydroxytetradecanoyl)glucosamine:2,3-bis-(3-hydroxytetradecanoyl)-alpha-D-glucosaminyl-1-phosphate 2,3-bis(3-hydroxytetradecanoyl)-glucosaminyltransferase, EC 2.4.1.182
   H(+) + lipid A disaccharide + UDP <=> UDP-2,3-bis(3-hydroxytetradecanoyl)-D-glucosamine(2-) + lipid X(2-)  (intracellular)
   Genes: lpxB

15. UDP-2,3-bis[(3R)-3-hydroxymyristoyl]-alpha-D-glucosamine 2,3-bis[(3R)-3-hydroxymyristoyl]-beta-D-glucosaminyl 1-phosphate phosphohydrolase, EC 3.6.1.54
   2 H(+) + lipid X(2-) + UMP(2-) <=> UDP-2,3-bis(3-hydroxytetradecanoyl)-D-glucosamine(2-) + H2O  (intracellular)
   Genes: SERAS9_RS05580

16. (3R)-3-hydroxymyristoyl-[acyl-carrier protein]:UDP-3-O-[(3R)-3-hydroxymyristoyl]-alpha-D-glucosamine N-acetyltransferase, EC 2.3.1.191
   UDP-2,3-bis(3-hydroxytetradecanoyl)-D-glucosamine(2-) + holo-[acyl-carrier protein] <=> (3R)-3-Hydroxytetradecanoyl-[acyl-carrier protein] + UDP-3-O-[(3R)-3-hydroxytetradecanoyl]-D-glucosamine(1-)  (intracellular)
   Genes: lpxD

17. (R)-3-Hydroxytetradecanoly-[acyl-carrier-protein]:UDP-N-acetyl-glucosamine 3-O-(3-hydroxytetradecanoyl)transferase, EC 2.3.1.129
   UDP-3-O-[(3R)-3-hydroxytetradecanoyl]-N-acetyl-alpha-D-glucosamine + holo-[acyl-carrier protein] <=> (3R)-3-Hydroxytetradecanoyl-[acyl-carrier protein] + UDP-N-acetyl-alpha-D-glucosamine(2-)  (intracellular)
   Genes: lpxA or lpxA

18. UDP-3-O-[(3R)-3-hydroxymyristoyl]-N-acetylglucosamine amidohydrolase, EC 3.5.1.108
   H2O + UDP-3-O-[(3R)-3-hydroxytetradecanoyl]-N-acetyl-alpha-D-glucosamine <=> UDP-3-O-[(3R)-3-hydroxytetradecanoyl]-D-glucosamine(1-) + acetate  (intracellular)
   Genes: lpxC

19. D-glycero-alpha-D-manno-heptose 1,7-bisphosphate 7-phosphohydrolase, EC 3.1.3.83
   H2O + D-glycero-alpha-D-manno-heptose 1,7-bisphosphate <=> D-glycero-alpha-D-manno-heptose 1-phosphate + phosphate  (intracellular)
   Genes: gmhB

20. D-glycero-alpha-D-manno-heptose 7-phosphate aldose-ketose-isomerase, EC 5.3.1.28
   sedoheptulose 7-phosphate(2-) <=> D-glycero-alpha-D-manno-heptose 7-phosphate  (intracellular)
   Genes: lpcA